7,8-dihydroneopterin triphosphate biosynthesis in Mycobacterium uberis

Class: Cofactor biosynthesis. Proteins placed by automatic annotation (unreviewed entries).

Sub-pathway: 7,8-dihydroneopterin triphosphate from GTP
Step 1 of 1: GTP cyclohydrolase I (EC 3.5.4.16). Genes: folE (MUBE_01995, A0A3E1HLS1)
  GTP + H2O = 7,8-dihydroneopterin 3'-triphosphate + formate + H(+) [RHEA:17473]
